Organism: Aquilegia oxysepala
Source: MapMan bin assignment (PLAZA 5.0)

Genes assigned to this bin (1):
- Aqoxy2G00062

MapMan bin: Protein translocation > mitochondrion > inner mitochondrion membrane TIM translocation system > component B14-7
Identifier: 23.2.3.8
Parent bin: Protein translocation > mitochondrion > inner mitochondrion membrane TIM translocation system
